# Two-component system - Thermoanaerobacter italicus
KEGG pathway tit02020
Organism: Thermoanaerobacter italicus (Prokaryotes > Bacteria > Clostridia > Thermoanaerobacter)
Projected from a reference pathway through KEGG orthologs, so not all of it need apply to this organism.
Class: Environmental Information Processing > Signal transduction

Two-component signal transduction systems enable bacteria to sense, respond, and adapt to changes in their environment or in their intracellular state. Each two-component system consists of a sensor protein-histidine kinase (HK) and a response regulator (RR). In the prototypical two-component pathway, the sensor HK phosphorylates its own conserved His residue in response to a signal(s) in the environment. Subsequently, the phosphoryl group of HK is transferred onto a specific Asp residue on the RR. The activated RR can then effect changes in cellular physiology, often by regulating gene expression. Two-component pathways thus often enable cells to sense and respond to stimuli by inducing changes in transcription.

## Interactions and regulation (reference wiring, genes placed by orthology)
* Key: -> activation, -| inhibition, => induced expression, =| repressed expression, --- binding, -+- dissociation, ..> indirect effect, -/- lost interaction, ... state change.
* Orthophosphate is linked to Thit_1469 [phoR] (relation type not given)
* Thit_1469 [phoR] -> Thit_1470 [phoB1] (phosphorylation)
* Thit_0905 [cssS] -> Thit_0904 [cssR] (phosphorylation)
* Thit_0904 [cssR] => Thit_2236 [degP]
* Thit_1557 [rpoN] => Thit_1059 [pilA]
* the complex of Thit_1210 [cheA] + Thit_0419 [mcp] group (Thit_0419 [mcp], Thit_0438 [mcp], Thit_0507 [mcp], Thit_2323 [mcp]) + Thit_1002 [cheW]/Thit_1209 [cheW] -> Thit_1221 [cheY]; Thit_1211 [cheB] (phosphorylation)
* Thit_1211 [cheB] -| Thit_0419 [mcp] group (demethylation)
* Thit_1150 [cheR] -> Thit_0419 [mcp] group (methylation)
* Thit_0427 [yesM] -> Thit_0244 [yesN]/Thit_0428 [yesN] (phosphorylation)
* Thit_0468 [flgM] -| Thit_1206 [fliA]

## Genes
* Thit_1469: multi-sensor signal transduction histidine kinase [K07636; EC 2.7.13.3]
* Thit_1470: two component transcriptional regulator, winged helix family [K07658]
* Thit_1468: phosphate binding protein [K02040]
* Thit_0905: integral membrane sensor signal transduction histidine kinase [K07650; EC 2.7.13.3]
* Thit_0904: two component transcriptional regulator, winged helix family [K07770]
* Thit_2236: HtrA2 peptidase [K04771; EC 3.4.21.107]
* Thit_0475: flagellin domain protein [K02406]
* Thit_1206: RNA polymerase, sigma 28 subunit, FliA/WhiG subfamily [K02405]
* Thit_0543: MotA/TolQ/ExbB proton channel [K02556]
* Thit_2312: two component transcriptional regulator, winged helix family [K07668]
* Thit_0001: chromosomal replication initiator protein DnaA [K02313]
* Thit_0118: response regulator receiver protein [K02490]
* Thit_1098: sporulation transcriptional activator Spo0A [K07699]
* Thit_2019: Malate dehydrogenase (oxaloacetate-decarboxylating) [K00027; EC 1.1.1.38]
* Thit_0549: Accessory gene regulator [K07813]
* Thit_0474: carbon storage regulator, CsrA [K03563]
* Thit_1510: Histidine kinase [K07777; EC 2.7.13.3]
* Thit_1273: nitrogen regulatory protein P-II [K04751]
* Thit_0783: glutamine synthetase, type I [K01915; EC 6.3.1.2]
* Thit_1275: glutamine synthetase catalytic region [K01915; EC 6.3.1.2]
* Thit_1557: RNA polymerase, sigma 54 subunit, RpoN [K03092]
* Thit_1059: conserved hypothetical protein [K02650]
* Thit_1150: MCP methyltransferase, CheR-type [K00575; EC 2.1.1.80]
* Thit_0419: methyl-accepting chemotaxis sensory transducer with Cache sensor [K03406]
* Thit_0438: methyl-accepting chemotaxis sensory transducer [K03406]
* Thit_0507: methyl-accepting chemotaxis sensory transducer with Cache sensor [K03406]
* Thit_2323: methyl-accepting chemotaxis sensory transducer [K03406]
* Thit_1002: CheW protein [K03408]
* Thit_1209: CheW protein [K03408]
* Thit_1210: CheA signal transduction histidine kinase [K03407; EC 2.7.13.3]
* Thit_1221: response regulator receiver protein [K03413]
* Thit_1211: CheB methylesterase [K03412; EC 3.1.1.61, 3.5.1.44]
* Thit_0948: transcriptional regulator, Crp/Fnr family [K10914]
* Thit_2378: transcriptional regulator, Crp/Fnr family [K10914]
* Thit_0427: multi-sensor signal transduction histidine kinase [K07718; EC 2.7.13.3]
* Thit_0244: two component transcriptional regulator, AraC family [K07720]
* Thit_0428: two component transcriptional regulator, AraC family [K07720]
* Thit_0133: UDP-N-acetylglucosamine 2-epimerase [K01791; EC 5.1.3.14]
* Thit_0468: Anti-sigma-28 factor FlgM family protein [K02398]
* Thit_2056: PAS/PAC sensor signal transduction histidine kinase
